# Nutrient uptake > metal homeostasis > iron > regulation > bHLH-Ib-class iron/copper homeostasis regulator

Organism: Zoysia japonica ssp. nagirizaki
Source: MapMan bin assignment (PLAZA 5.0)

Genes assigned to this bin (3):
- Zjn_sc00009.1.g00860.1.sm.mkhc
- Zjn_sc00034.1.g01110.1.am.mkhc
- Zjn_sc00034.1.g01120.1.sm.mk

Identifier: 25.4.2.1.6
Parent bin: Nutrient uptake > metal homeostasis > iron > regulation
